Peptidoglycan biosynthesis in Corchorus olitorius

Class: Cell wall biogenesis. Proteins placed by automatic annotation (unreviewed entries).

Member: UDP-N-acetylmuramate dehydrogenase (EC 1.3.1.98). Genes: COLO4_09329 (A0A1R3KCI0)
  UDP-N-acetyl-alpha-D-muramate + NADP(+) = UDP-N-acetyl-3-O-(1-carboxyvinyl)-alpha-D-glucosamine + NADPH + H(+) [RHEA:12248]
Member: UDP-N-acetylmuramate--L-alanine ligase (EC 6.3.2.8). Genes: COLO4_10058 (A0A1R3KA75)
  UDP-N-acetyl-alpha-D-muramate + L-alanine + ATP = UDP-N-acetyl-alpha-D-muramoyl-L-alanine + ADP + phosphate + H(+) [RHEA:23372]
Other members. Genes: COLO4_28736 (A0A1R3HIG4), COLO4_00993 (A0A1R3L347)
